# Nicotinate and nicotinamide metabolism - Halorhabdus sp. BNX81
KEGG pathway habn00760
Organism: Halorhabdus sp. BNX81 (Prokaryotes > Archaea > Methanobacteriota > Halorhabdus)
Derived from the reference map by orthology, which does not show that the pathway is active here.
Class: Metabolism > Metabolism of cofactors and vitamins

NAD biosynthesis, aspartate => quinolinate => NAD (module M00115, partly present)
(1) L-Aspartate => Iminoaspartate. L-Aspartate + Oxygen <=> Iminoaspartate + Hydrogen peroxide (R00481, EC 1.4.3.16). Catalysed by L-aspartate oxidase: nadB (HBNXHr_0045).
(2) Iminoaspartate => Quinolinate. Quinolinate + 2 H2O + Orthophosphate <=> Iminoaspartate + Glycerone phosphate (R04292, EC 2.5.1.72). Catalysed by quinolinate synthase: nadA (HBNXHr_0046).
(3) Quinolinate => Nicotinate D-ribonucleotide. Nicotinate D-ribonucleotide + Diphosphate + CO2 <=> Quinolinate + 5-Phospho-alpha-D-ribose 1-diphosphate (R03348, EC 2.4.2.19). Catalysed by nicotinate-nucleotide pyrophosphorylase (carboxylating): nadC (HBNXHr_0044).
(4) Nicotinate D-ribonucleotide <=> Deamino-NAD+. ATP + Nicotinate D-ribonucleotide <=> Diphosphate + Deamino-NAD+ (R03005, EC 2.7.7.1). Catalysed by nicotinamide-nucleotide adenylyltransferase: nadM (HBNXHr_1663).
(5) Deamino-NAD+ => NAD+. ATP + Deamino-NAD+ + Ammonia <=> AMP + Diphosphate + NAD+ (R00189, EC 6.3.1.5). Catalysed by NAD+ synthase: nadE (HBNXHr_0262).

Further reactions
- Nicotinate D-ribonucleotide <=> Nicotinate. Nicotinate D-ribonucleotide + Diphosphate + ADP + Orthophosphate <=> Nicotinate + 5-Phospho-alpha-D-ribose 1-diphosphate + ATP + H2O + H+ (R01724, EC 6.3.4.21). Catalysed by nicotinate phosphoribosyltransferase: pncB (HBNXHr_0622).
- Nicotinate D-ribonucleotide => Nicotinate D-ribonucleoside. Nicotinate D-ribonucleotide + H2O <=> Nicotinate D-ribonucleoside + Orthophosphate (R03346, EC 3.1.3.5). Catalysed by 5'/3'-nucleotidase: surE (HBNXHr_1297).
- Nicotinamide D-ribonucleotide <=> NAD+. ATP + Nicotinamide D-ribonucleotide <=> Diphosphate + NAD+ (R00137, EC 2.7.7.1). Catalysed by nicotinamide-nucleotide adenylyltransferase: nadM.
- NAD+ => NADP+. ATP + NAD+ <=> ADP + NADP+ (R00104, EC 2.7.1.23). Catalysed by NAD+ kinase: nadK (HBNXHr_0232), ppnK (HBNXHr_1011).
- NAD+ <=> NADP+. NADPH + NAD+ + H+ <=> NADP+ + NADH + H+ (R13176, EC 7.1.1.1). Catalysed by proton-translocating NAD(P)+ transhydrogenase subunit alpha: pntA (HBNXHr_2509), pntA2 (HBNXHr_2510); proton-translocating NAD(P)+ transhydrogenase subunit beta: pntB (HBNXHr_2511).
- Nicotinamide D-ribonucleotide => Nicotinate D-ribonucleotide. Nicotinamide D-ribonucleotide + H2O <=> Nicotinate D-ribonucleotide + Ammonia (R02322, EC 3.5.1.42). Catalysed by nicotinamide-nucleotide amidase: cinA2 (HBNXHr_2083).
- Nicotinamide D-ribonucleotide => Nicotinamide-beta-riboside. Nicotinamide D-ribonucleotide + H2O <=> Nicotinamide-beta-riboside + Orthophosphate (R02323, EC 3.1.3.5). Catalysed by 5'/3'-nucleotidase: surE.

Compounds on the reference map, across all species
NAD+; NADP+; Pyruvate; Succinate; L-Aspartate; Glycerone phosphate; Fumarate; Nicotinamide; Propanoate; Succinate semialdehyde; Nicotinate; 4-Aminobutanoate; Nicotinamide D-ribonucleotide; Nicotine; Deamino-NAD+; 2,3-Dimethylmaleate; 6-Hydroxynicotinate; (S)-6-Hydroxynicotine; 2,5-Dihydroxypyridine; Nicotinate D-ribonucleotide; 6-Hydroxypseudooxynicotine; Maleic acid; Maleamate; Methylitaconate; 1-Methylnicotinamide; 2-Methyleneglutarate; (R)-6-Hydroxynicotine; 2,6-Dihydroxypyridine; Nicotinamide-beta-riboside; 2,3,6-Trihydroxypyridine; (2R,3S)-2,3-Dimethylmalate; Quinolinate; 6-Oxo-1,4,5,6-tetrahydronicotinate; Nicotinurate; Iminoaspartate; Nicotinate D-ribonucleoside; N1-Methyl-2-pyridone-5-carboxamide; N1-Methyl-4-pyridone-5-carboxamide; 1-Methylpyrrolinium; 2,6-Dihydroxynicotinate; 2,6-Dihydroxypseudooxynicotine; 4-Methylaminobutyrate; 2,6-Dihydroxy-N-methylmyosmine; Blue pigment; 2-Formylglutarate; (R)-Nicotine; (S)-2-(Hydroxymethyl)glutarate; N-Formylmaleamic acid; 4-Oxo-1-(3-pyridyl)-1-butanone; 3-Succinoylpyridine; 6-Hydroxy-3-succinoylpyridine; Pseudooxynicotine; 3,3'-Bipyridine-2,2',5,5',6,6'-hexol; 5-(N-Methyl-4,5-dihydro-1H-pyrrol-2-yl)pyridin-2-ol; N-Methylmyosmine

Related pathways
- Citrate cycle (TCA cycle); Alanine, aspartate and glutamate metabolism; Tryptophan metabolism; Pyruvate metabolism; C5-Branched dibasic acid metabolism
